EMBL GEMs Pseudorhodobacter psychrotolerans PAMC 27389: Exchange and demand reactions
Organism: Pseudorhodobacter psychrotolerans PAMC 27389
168 reactions.

Boundary reactions, extracellular space, both ways: D-Glucose; H2O; 2',3'-Cyclic AMP; 2',3'-Cyclic CMP; 2',3'-Cyclic GMP; 2',3'-Cyclic UMP; 2-Dehydro-D-gluconate; H+; 2-Phosphoglycolate; L-Leucine; 3'-AMP; 3'-cmp; 3'-GMP; 3'-UMP; 4-Hydroxybenzaldehyde; 4-Hydroxy-benzyl alcohol; Chloride; Dextrin; L-Arabinose; Acetaldehyde; Acetate; Phosphate; Ammonium; L-Malate; D-Alanyl-D-alanine; L-Asparagine; D-Alanine; L-Glutamine; Glycine; L-Arginine; Allantoin; Cys-Gly; Maltose; N-Acetyl-D-glucosamine(anhydrous)N-Acetylmuramic acid; D Arabinose; Fe3+; L-Lysine; Ornithine; L-Aspartate; Potassium; Cellobiose; Methanol; Butanol; Butanesulfonate; Butanesulfonate; Butyrate (n-C4:0); Benzaldehyde; Benzoate; Calcium; 1,5-Diaminopentane; Choline sulfate; Magnesium; Mn2+; Co2+; Zinc; Succinate; Formate; Oxalate; CO2; Cu2+; Cu+; O2; L-Glutamate; Cytidine; Decanoate (n-C10:0); D-Lactate; Deoxyribose; D-Galacturonate; Ethanolamine; Ethanesulfonate; Ethanesulfonate; Ethanol; H2; Fe2+; Fe-enterobactin; D-Fructose; Fructoselysine; Fumarate; Sn-Glycero-3-phosphocholine; Sn-Glycero-3-phospho-1-inositol; Glycerophosphoserine; D-Galactose; Beta D-Galactose; D-Galactonate; D Galactarate; D-Galactarate; Reduced glutathione; D-Glucuronate; Beta-1,3/1,4-glucan (Barley, n=6, Glc beta1->3,4 Glc); Beta-1,3/1,4-glucan (Barley, n=4, Glc beta1->3,4 Glc); Glycerol 3-phosphate; Glycine betaine; Glycerol 2-phosphate; Glycerol; Guanosine; Guanine; Hydrogen sulfide; Hexanesulfonate; L-Histidine; 4-Hydroxyphenylacetate; Hypoxanthine; Taurine; Isobutyrate; L-Isoleucine; Myo-Inositol; Isethionic acid; Isethionate; KDO(2)-lipid IV(A); Lactose; Laminaribiose; D-Malate; Maltoheptaose; Mannotetraose; Two linked disacharide pentapeptide murein units (uncrosslinked, middle of chain); Two disacharide linked murein units, pentapeptide crosslinked tetrapeptide (A2pm->D-ala) (middle of chain); Three disacharide linked murein units (pentapeptide crosslinked tetrapeptide (A2pm->D-ala) tetrapeptide corsslinked tetrapeptide (A2pm->D-ala)) (middle of chain); Two disacharide linked murein units, tetrapeptide corsslinked tetrapeptide (A2pm->D-ala) (middle of chain); Three disacharide linked murein units (tetrapeptide crosslinked tetrapeptide (A2pm->D-ala) & tetrapeptide corsslinked tetrapeptide (A2pm->D-ala)) (middle of chain); Two linked disacharide pentapeptide and tetrapeptide murein units (uncrosslinked, middle of chain); Two linked disacharide tetrapeptide murein units (uncrosslinked, middle of chain); Two linked disacharide tetrapeptide and tripeptide murein units (uncrosslinked, middle of chain); Two linked disacharide pentapeptide and tripeptide murein units (uncrosslinked, middle of chain); Melibiose; L-Methionine; Molybdate; Undecaprenyl diphosphate; Methanesulfonate; Nitrite; Nitrate; Nitric oxide; Uridine; Oxaloacetate; Undecaprenyl diphosphate galactose-rhamnose-mannose-abequose-acetyl; Octanoate (n-C8:0); Orotate; Phenylacetic acid; Propionate (n-C3:0); L-Prolinylglycine; Putrescine; Pyruvate; Sulfate; L-Valine; Ribitol; Spermidine; D-Ribose; Salmochelin-S4; Sulfite; Sulfur; Sucrose; Sulfoacetate.

Boundary reactions, extracellular space, both ways: Sulfoacetate; Toluene; Trehalose; Thiosulfate; Undecaprenyl phosphate; Uracil; Xylan (4 backbone units, 1 glcur side chain); Xylotriose; D-Xylose; Xylobiose; L-Xylulose.

Boundary reactions, cytosol, leaves the system: 2-Octaprenyl-6-hydroxyphenol; 4-Hydroxy-benzyl alcohol; 5'-deoxyribose; Bis-molybdopterin guanine dinucleotide; Heme O; Lipoate (protein bound); Siroheme.